A KEGG organism pathway
Organism: Spirillospora sp. NBC_01491 (Prokaryotes > Bacteria > Actinomycetota > Spirillospora)
The steps and any description are KEGG's general ones. This genome's genes are matched to them by orthology.

Reactions:
- dTDP-glucose => dTDP-4-oxo-6-deoxy-D-glucose. dTDP-glucose <=> dTDP-4-oxo-6-deoxy-D-glucose + H2O (R06513, EC 4.2.1.46). Catalysed by dTDP-glucose 4,6-dehydratase: OHA34_06565, OHA34_25930, rfbB (OHA34_29480).
- dTDP-4-oxo-6-deoxy-D-glucose => dTDP-3,4-dioxo-2,6-dideoxy-D-glucose. dTDP-4-oxo-6-deoxy-D-glucose <=> dTDP-3,4-dioxo-2,6-dideoxy-D-glucose + H2O (R05518, EC 4.2.1.159). Catalysed by dTDP-4-dehydro-6-deoxy-alpha-D-glucopyranose 2,3-dehydratase: OHA34_04030.
- dTDP-3-amino-2,3,6-trideoxy-4-keto-D-glucose => dTDP-3-amino-2,3,6-trideoxy-C-methyl-D-erythro-hexopyranos-4-ulose. dTDP-3-amino-2,3,6-trideoxy-4-keto-D-glucose + S-Adenosyl-L-methionine <=> dTDP-3-amino-2,3,6-trideoxy-C-methyl-D-erythro-hexopyranos-4-ulose + S-Adenosyl-L-homocysteine (R06627). Catalysed by methylation protein EvaC: OHA34_04035.

The pathway described above: Biosynthesis of vancomycin group antibiotics - Spirillospora sp. NBC_01491
KEGG pathway spiq01055
Class: Metabolism > Metabolism of terpenoids and polyketides
